MAPK signaling pathway - fly - Antennarius striatus (striated frogfish)
KEGG pathway astr04013
Organism: Antennarius striatus (striated frogfish) (Eukaryotes > Animals > Fishes > other Teleostei)
Projected from a reference pathway through KEGG orthologs, so not all of it need apply to this organism.
Class: Environmental Information Processing > Signal transduction

The mitogen-activated protein kinase (MAPK) signaling cascades that are highly conserved from yeast to mammals use protein phosphorylation to convey signals intracellularly, and play a crucial role in mitosis, apoptosis, motility and metabolism. In fruit fly, three major classes of MAPK pathways have been distinguished with little or no redundancy, including extracellular signal-regulated kinase (ERK) / Rolled, c-Jun N-terminal kinase (JNK) / Bsk, and p38 kinase. Signals from growth factors or mitogens are dominantly transduced by the ERK pathway, whereas the JNK and p38 pathways are activated mostly by environmental stresses. The MAPK signaling cascades are typically linked to regulation of gene expression, because transcription factors are often the targets of regulatory phosphorylation events.

[Interactions and regulation (reference wiring, genes placed by orthology)]
egfra/137614246 [EGFR] activates shc1.
shc1 activates sos2/137599659 [SOS].
sos2/137599659 [SOS] activates kras/zgc:55558.
kras/zgc:55558 activates braf.
braf phosphorylates map2k1.
map2k1 phosphorylates mapk1/mapk3.
mapk1/mapk3 inhibits cicb/cica, tle3a group (tle3a, tle2b, tle2a, tle3b, 137592370 [GRO], 137592624 [GRO]) and etv7/etv6 by phosphorylation.
mapk1/mapk3 phosphorylates ets1.
ets1 induces expression of 137613639 [PROX1].
tle3a group represses expression of nr2e1.
cicb/cica represses expression of nr2e1.
etv7/etv6 represses expression of 137613639 [PROX1].
137592255 [RASA1] inhibits kras/zgc:55558.
ptpn11b/ptpn11a activates grb2b.
grb2b activates sos2/137599659 [SOS].
spry2 inhibits grb2b.
spry2 activates rasa3.
rasa3 inhibits kras/zgc:55558.
ppp2cab/137592149 [PPP2C]/137602477 [PPP2C] dephosphorylates ksr2 and braf.
cnksr2a/si:ch211-26b3.4/137606120 [CNKSR2] activates braf.
cnksr2a/si:ch211-26b3.4/137606120 [CNKSR2] binds samd12 group (samd12, samd10a, 137612480 [SAMD10_12], 137613515 [SAMD10_12]).
ipo7 activates mapk1/mapk3.
xpo1a/xpo1b inhibits etv7/etv6.
siah1 binds tbl1xr1a/tbl1x/137611836 [TBL1].
siah1 activates ube2d4 group (ube2d4, ube2d2, 137602497 [UBE2D], 137603338 [UBE2D], 137603339 [UBE2D], 137611441 [UBE2D]).
frk phosphorylates dok2.
src/137594979 [SRC] phosphorylates dok2.
tec phosphorylates dok2.
rreb1a inhibits jun/june/137612387 [JUN].
jun/june/137612387 [JUN] induces expression of bmp4 and dusp10.
dusp10 inhibits mapk8b group (mapk8b, mapk9, mapk8a, mapk10) by dephosphorylation.
mapk8b group phosphorylates jun/june/137612387 [JUN].
mapk8b group inhibits etv7/etv6 by phosphorylation.
etv7/etv6 represses expression of bmp4 and dusp10.
tnikb/137610714 [TNIK] phosphorylates map3k9 and map3k7/137610809 [MAP3K7].
tnikb/137610714 [TNIK] binds traf6.
traf6 binds map3k7/137610809 [MAP3K7].
map3k7/137610809 [MAP3K7] phosphorylates map2k7 and map2k4b/map2k4a.
map2k4b/map2k4a phosphorylates mapk8b group.
map2k7 phosphorylates mapk8b group.
map3k9 phosphorylates map2k7.
ppm1bb/ppm1ba inhibits map3k9 and map3k7/137610809 [MAP3K7] by dephosphorylation.
strn4 group (strn4, strn, strn3, 137603498 [STRN1_3_4]) binds mapk8b group, map2k7 and jun/june/137612387 [JUN].
cyld3 group (cyld3, cyld2, cyld, cyldl) activates traf6.
tab2 binds traf6 and map3k7/137610809 [MAP3K7].
bmp4 activates bmpr1ba/bmpr1bb.
bmpr1ba/bmpr1bb acts indirectly on mapk11 group (mapk11, mapk12b, mapk12a, mapk14b, mapk14a, mapk13, zgc:171775).
mapk11 group phosphorylates atf2 and mef2aa.
mapk11 group indirectly induces expression of 137606134 [TBX2].
atf2 induces expression of duox.
mef2aa induces expression of sod2.

[Genes]
ets1 (137596440): C-ets-1 [K02678]
137599659: son of sevenless [K03099]
sos2 (137610677): son of sevenless [K03099]
traf6 (137591680): (RefSeq) TNF receptor-associated factor 6 [K03175; EC 2.3.2.27]
etv7 (137588863): ETS translocation variant 6/7 [K03211]
etv6 (137589194): ETS translocation variant 6/7 [K03211]
137592255: Ras GTPase-activating protein 1 [K04352]
egfra (137612886): (RefSeq) epidermal growth factor receptor [K04361; EC 2.7.10.1]
137614246: melanoma receptor tyrosine-protein kinase-like isoform X1 [K04361; EC 2.7.10.1]
grb2b (137610078): growth factor receptor-bound protein 2 [K04364]
braf (137589033): (RefSeq) serine/threonine-protein kinase B-raf isoform X1 [K04365; EC 2.7.11.1]
map2k1 (137593688): (RefSeq) dual specificity mitogen-activated protein kinase kinase 1 isoform X1 [K04368; EC 2.7.12.2]
mapk1 (137592297): (RefSeq) mitogen-activated protein kinase 1 [K04371; EC 2.7.11.24]
mapk3 (137609255): (RefSeq) mitogen-activated protein kinase 3 [K04371; EC 2.7.11.24]
137592149: serine/threonine-protein phosphatase 2A catalytic subunit beta isoform [K04382; EC 3.1.3.16]
137602477: serine/threonine-protein phosphatase 2A catalytic subunit beta isoform-like [K04382; EC 3.1.3.16]
ppp2cab (137605936): (RefSeq) serine/threonine-protein phosphatase 2A catalytic subunit alpha isoform [K04382; EC 3.1.3.16]
tab2 (137613381): TAK1-binding protein 2 [K04404]
map3k9 (137611074): (RefSeq) mitogen-activated protein kinase kinase kinase 9 isoform X1 [K04417; EC 2.7.11.25]
si:ch211-1i11.3 (137601591): (RefSeq) mitogen-activated protein kinase kinase kinase 5 isoform X1 [K04426; EC 2.7.11.25]
map3k5 (137613020): (RefSeq) mitogen-activated protein kinase kinase kinase 5 isoform X1 [K04426; EC 2.7.11.25]
137610809: mitogen-activated protein kinase kinase kinase 7-like [K04427; EC 2.7.11.25]
map3k7 (137613195): (RefSeq) mitogen-activated protein kinase kinase kinase 7 isoform X1 [K04427; EC 2.7.11.25]
map3k4 (137603886): (RefSeq) mitogen-activated protein kinase kinase kinase 4 isoform X1 [K04428; EC 2.7.11.25]
map2k4b (137588207): (RefSeq) dual specificity mitogen-activated protein kinase kinase 4b isoform X1 [K04430; EC 2.7.12.2]
map2k4a (137609460): (RefSeq) dual specificity mitogen-activated protein kinase kinase 4a isoform X1 [K04430; EC 2.7.12.2]
map2k7 (137600504): (RefSeq) dual specificity mitogen-activated protein kinase kinase 7 isoform X1 [K04431; EC 2.7.12.2]
mapk8b (137588944): (RefSeq) mitogen-activated protein kinase 8 isoform X1 [K04440; EC 2.7.11.24]
mapk9 (137602435): (RefSeq) mitogen-activated protein kinase 9 [K04440; EC 2.7.11.24]
mapk8a (137603307): (RefSeq) mitogen-activated protein kinase 8 isoform X1 [K04440; EC 2.7.11.24]
mapk10 (137608416): (RefSeq) mitogen-activated protein kinase 10 isoform X1 [K04440; EC 2.7.11.24]
mapk11 (137589522): (RefSeq) mitogen-activated protein kinase 11 isoform X1 [K04441; EC 2.7.11.24]
mapk12b (137589524): (RefSeq) mitogen-activated protein kinase 12b [K04441; EC 2.7.11.24]
mapk12a (137594415): (RefSeq) mitogen-activated protein kinase 12 isoform X1 [K04441; EC 2.7.11.24]
mapk14b (137595482): (RefSeq) mitogen-activated protein kinase 14B isoform X1 [K04441; EC 2.7.11.24]
mapk14a (137605325): (RefSeq) mitogen-activated protein kinase 14A isoform X1 [K04441; EC 2.7.11.24]
mapk13 (137606364): (RefSeq) mitogen-activated protein kinase 13 [K04441; EC 2.7.11.24]
zgc:171775 (137612576): (RefSeq) STKc_p38 domain-containing protein [K04441; EC 2.7.11.24]
jun (137599097): transcription factor AP-1 [K04448]
june (137608905): transcription factor AP-1 [K04448]
137612387: transcription factor AP-1 [K04448]
atf2 (137604828): cyclic AMP-dependent transcription factor ATF-2 [K04450]
ppm1bb (137588375): (RefSeq) protein phosphatase 1bb isoform X1 [K04461; EC 3.1.3.16]
ppm1ba (137603728): (RefSeq) protein phosphatase 1B isoform X1 [K04461; EC 3.1.3.16]
137592370: groucho [K04497]
137592624: groucho [K04497]
tle3a (137593491): groucho [K04497]
tle2b (137598408): groucho [K04497]
tle2a (137598905): groucho [K04497]
tle3b (137608595): groucho [K04497]
siah1 (137594342): (RefSeq) E3 ubiquitin-protein ligase Siah1 isoform X1 [K04506; EC 2.3.2.27]
tbl1xr1a (137598562): transducin (beta)-like 1 [K04508]
tbl1x (137604798): transducin (beta)-like 1 [K04508]
137611836: transducin (beta)-like 1 [K04508]
sod2 (137613258): (RefSeq) superoxide dismutase [Mn], mitochondrial [K04564; EC 1.15.1.1]
bmp4 (137611334): bone morphogenetic protein 4 [K04662]
137594979: proto-oncogene tyrosine-protein kinase Src-like isoform X1 [K05704; EC 2.7.10.2]
src (137602949): (RefSeq) proto-oncogene tyrosine-protein kinase Src isoform X1 [K05704; EC 2.7.10.2]
shc1 (137602107): SHC-transforming protein 1 [K06279]
ube2d4 (137592511): (RefSeq) ubiquitin-conjugating enzyme E2 D4 [K06689; EC 2.3.2.23]
137602497: ubiquitin-conjugating enzyme E2-17 kDa-like isoform X1 [K06689; EC 2.3.2.23]
ube2d2 (137602663): (RefSeq) ubiquitin-conjugating enzyme E2 D2 [K06689; EC 2.3.2.23]
137603338: ubiquitin-conjugating enzyme E2-17 kDa-like isoform X1 [K06689; EC 2.3.2.23]
137603339: ubiquitin-conjugating enzyme E2 D4-like [K06689; EC 2.3.2.23]
137611441: ubiquitin-conjugating enzyme E2-17 kDa-like isoform X1 [K06689; EC 2.3.2.23]
ptpn11b (137607937): (RefSeq) tyrosine-protein phosphatase non-receptor type 11b isoform X1 [K07293; EC 3.1.3.48]
ptpn11a (137608547): (RefSeq) tyrosine-protein phosphatase non-receptor type 11 [K07293; EC 3.1.3.48]
tec (137590299): (RefSeq) tyrosine-protein kinase Tec [K07364; EC 2.7.10.2]
kras (137593613): GTPase KRas [K07827]
zgc:55558 (137609559): GTPase KRas [K07827]
nr2e1 (137613559): nuclear receptor subfamily 2 group E member 1 [K08545]
cyld3 (137590207): (RefSeq) ubiquitin carboxyl-terminal hydrolase CYLD [K08601; EC 3.4.19.12]
cyld2 (137595428): (RefSeq) ubiquitin carboxyl-terminal hydrolase CYLD isoform X1 [K08601; EC 3.4.19.12]
cyld (137598244): (RefSeq) ubiquitin carboxyl-terminal hydrolase CYLD isoform X1 [K08601; EC 3.4.19.12]
cyldl (137598596): (RefSeq) ubiquitin carboxyl-terminal hydrolase CYLD isoform X1 [K08601; EC 3.4.19.12]
tnikb (137587603): (RefSeq) TRAF2 and NCK interacting kinase b isoform X1 [K08840; EC 2.7.11.1]
137610714: LOW QUALITY PROTEIN: TRAF2 and NCK-interacting protein kinase-like [K08840; EC 2.7.11.1]
frk (137613454): (RefSeq) tyrosine-protein kinase FRK [K08892; EC 2.7.10.2]
mef2aa (137593514): MADS-box transcription enhancer factor 2A [K09260]
137606134: T-box transcription factor TBX3-like [K10176]
rasa3 (137593133): Ras GTPase-activating protein 3 [K12380]
duox (137594616): (RefSeq) dual oxidase 2 isoform X1 [K13411; EC 1.6.3.1, 1.11.1.-]
bmpr1ba (137593102): (RefSeq) bone morphogenetic protein receptor type-1B isoform X1 [K13578; EC 2.7.11.30]
bmpr1bb (137608491): (RefSeq) bone morphogenetic protein receptor, type IBb [K13578; EC 2.7.11.30]
xpo1a (137600639): exportin-1 [K14290]
xpo1b (137603672): exportin-1 [K14290]
spry2 (137591448): protein sprouty homolog 2 [K17383]
cnksr2a (137587776): connector enhancer of kinase suppressor of Ras 2 [K17536]
si:ch211-26b3.4 (137602563): connector enhancer of kinase suppressor of Ras 2 [K17536]
137606120: connector enhancer of kinase suppressor of Ras 2 [K17536]
strn4 (137597164): striatin 1/3/4 [K17608]
strn (137599703): striatin 1/3/4 [K17608]
137603498: striatin 1/3/4 [K17608]
strn3 (137610886): striatin 1/3/4 [K17608]
ksr2 (137592871): (RefSeq) kinase suppressor of Ras 2 [K18529; EC 2.7.11.1]
rreb1a (137614172): ras-responsive element-binding protein 1 [K20210]
137613639: prospero homeobox protein 1-like isoform X1 [K20211]
dusp10 (137613654): (RefSeq) dual specificity protein phosphatase 10 [K20216; EC 3.1.3.16, 3.1.3.48]
ipo7 (137594506): importin-7 [K20223]
cicb (137601443): capicua transcriptional repressor [K20225]
cica (137606987): capicua transcriptional repressor [K20225]
dok2 (137592532): docking protein 2 [K20234]
samd12 (137607843): sterile alpha motif domain-containing protein 10/12 [K28209]
137612480: sterile alpha motif domain-containing protein 10/12 [K28209]
samd10a (137613266): sterile alpha motif domain-containing protein 10/12 [K28209]
137613515: sterile alpha motif domain-containing protein 10/12 [K28209]
